EMBL GEMs Prevotella stercorea DSM 18206: TCA cycle
Organism: Prevotella stercorea DSM 18206
3 reactions and 2 genes.
The model file names no subsystems; reactions are grouped by the subsystem or pathway that their identifiers have in BiGG, VMH, KEGG or MetaCyc, so a group may be only a fragment of its pathway.

reaction | equation | compartment | EC | gene rule | PMID
Pyruvate carboxylase | ATP + Bicarbonate + Pyruvate → ADP + H+ + Oxaloacetate + Phosphate | cytosol | 6.4.1.1 | HMPREF0673_RS00860 [WP_007896898_1] | -
Pyruvate dehydrogenase (dihydrolipoamide dehydrogenase) reversible | Nicotinamide adenine dinucleotide + Dihydrolipoamide → H+ + Nicotinamide adenine dinucleotide - reduced + Lipoamide | cytosol | 1.8.1.4 | lpdA [WP_007903202_1] | -
Oxoglutarate dehydrogenase (lipoamide) | 2-Oxoglutarate + H+ + Lipoamide ⇌ CO2 + S Succinyldihydrolipoamide | cytosol | 1.2.4.2 | - | -